# Phenylalanine metabolism - Salinimicrobium tongyeongense
KEGG pathway sahn00360
Organism: Salinimicrobium tongyeongense (Prokaryotes > Bacteria > Bacteroidota > Salinimicrobium)
Projected from a reference pathway through KEGG orthologs, so not all of it need apply to this organism.
Only part of this genome's gene assignments is listed here.
Class: Metabolism > Amino acid metabolism

Reactions:
* Phenylacetyl-CoA => 2-(1,2-Epoxy-1,2-dihydrophenyl)acetyl-CoA. Phenylacetyl-CoA + Oxygen + NADPH + H+ <=> 2-(1,2-Epoxy-1,2-dihydrophenyl)acetyl-CoA + H2O + NADP+ (R09838, EC 1.14.13.149). Catalysed by ring-1,2-phenylacetyl-CoA epoxidase subunit PaaE: JRG66_07115.
* (3S)-3-Hydroxyadipyl-CoA => 3-Oxoadipyl-CoA. (3S)-3-Hydroxyadipyl-CoA + NAD+ <=> 3-Oxoadipyl-CoA + NADH + H+ (R06941, EC 1.1.1.157). Catalysed by 3-hydroxybutyryl-CoA dehydrogenase: JRG66_15310.
* Phenylpyruvate <=> L-Phenylalanine. L-Phenylalanine + 2-Oxoglutarate <=> Phenylpyruvate + L-Glutamate (R00694, EC 2.6.1.1, 2.6.1.9). Catalysed by aspartate aminotransferase: JRG66_03270, JRG66_10530; histidinol-phosphate aminotransferase: hisC (JRG66_13840).
* Phenylpyruvate => 2-Hydroxyphenylacetate. Phenylpyruvate + Oxygen <=> 2-Hydroxyphenylacetate + CO2 (R01372, EC 1.13.11.27). Catalysed by 4-hydroxyphenylpyruvate dioxygenase: hppD (JRG66_08340).
* 2-Phenylacetamide => Phenylacetic acid. 2-Phenylacetamide + H2O <=> Phenylacetic acid + Ammonia (R02540, EC 3.5.1.4). Catalysed by amidase: JRG66_12535.
* L-Phenylalanine => 2-Phenylacetamide. L-Phenylalanine + Oxygen <=> 2-Phenylacetamide + CO2 (R00698, EC 1.11.1.21). Catalysed by catalase-peroxidase: katG (JRG66_10760).
* L-Phenylalanine => L-Tyrosine. Tetrahydrobiopterin + L-Phenylalanine + Oxygen <=> Dihydrobiopterin + L-Tyrosine + H2O (R01795, EC 1.14.16.1). Catalysed by phenylalanine-4-hydroxylase: JRG66_04955.
